Adenosylcobalamin biosynthesis in Nonomuraea polychroma

Class: Cofactor biosynthesis. Proteins placed by automatic annotation (unreviewed entries).

Sub-pathway: cob(II)yrinate a,c-diamide from precorrin-2 (aerobic route)
Step 9 of 10: hydrogenobyrinic acid a,c-diamide synthase (glutamine-hydrolyzing) (EC 6.3.5.9). Genes: cobB (EDD27_9662, A0A438MLW5)
  hydrogenobyrinate + 2 L-glutamine + 2 ATP + 2 H2O = hydrogenobyrinate a,c-diamide + 2 L-glutamate + 2 ADP + 2 phosphate + 2 H(+) [RHEA:12544]

Sub-pathway: adenosylcobalamin from cob(II)yrinate a,c-diamide
Step 2 of 7: corrinoid adenosyltransferase (EC 2.5.1.17). Genes: EDD27_10817 (A0A438MR25)
  2 cob(II)alamin + reduced [electron-transfer flavoprotein] + 2 ATP = 2 adenosylcob(III)alamin + 2 triphosphate + oxidized [electron-transfer flavoprotein] + 3 H(+) [RHEA:28671]
  2 cob(II)yrinate a,c diamide + reduced [electron-transfer flavoprotein] + 2 ATP = 2 adenosylcob(III)yrinate a,c-diamide + 2 triphosphate + oxidized [electron-transfer flavoprotein] + 3 H(+) [RHEA:11528]
Step 5 of 7: adenosylcobinamide-phosphate guanylyltransferase (EC 2.7.7.62); adenosylcobinamide kinase (EC 2.7.1.156). Genes: EDD27_1672 (A0A438M0K0)
  adenosylcob(III)inamide phosphate + GTP + H(+) = adenosylcob(III)inamide-GDP + diphosphate [RHEA:22712]
  adenosylcob(III)inamide + ATP = adenosylcob(III)inamide phosphate + ADP + H(+) [RHEA:15769]
  adenosylcob(III)inamide + GTP = adenosylcob(III)inamide phosphate + GDP + H(+) [RHEA:15765]
Step 7 of 7: adenosylcobinamide-GDP ribazoletransferase (EC 2.7.8.26). Genes: cobS (EDD27_1670, A0A438M1I4)
  alpha-ribazole 5'-phosphate + adenosylcob(III)inamide-GDP = adenosylcob(III)alamin 5'-phosphate + GMP + H(+) [RHEA:23560]
  alpha-ribazole + adenosylcob(III)inamide-GDP = adenosylcob(III)alamin + GMP + H(+) [RHEA:16049]

Not placed at a step:
Other members. Genes: cobQ (EDD27_6394, A0A438MD22), EDD27_6361 (A0A438MDA9), cobD (EDD27_6645, A0A438MDS1), EDD27_9656 (A0A438MLX1), EDD27_9655 (A0A438MLX7), EDD27_9659 (A0A438MLX8), EDD27_9657 (A0A438MMB4), EDD27_9658 (A0A438MMB6)
